A KEGG organism pathway
Organism: Pigmentiphaga sp. H8 (Prokaryotes > Bacteria > Betaproteobacteria > Pigmentiphaga)
The steps and any description are KEGG's general ones. This genome's genes are matched to them by orthology.

[Reactions]
Palmitoyl-CoA => Hexadecanoic acid. Palmitoyl-CoA + H2O <=> CoA + Hexadecanoic acid (R01274, EC 3.1.2.2, 3.1.2.-). Catalysed by acyl-CoA thioesterase I: EGT29_15495; acyl-CoA thioesterase: EGT29_04380.
Stearoyl-CoA => Oleoyl-CoA. Stearoyl-CoA + 2 Ferrocytochrome b5 + Oxygen + 2 H+ <=> Oleoyl-CoA + 2 Ferricytochrome b5 + 2 H2O (R02222, EC 1.14.19.1). Catalysed by stearoyl-CoA desaturase (Delta-9 desaturase): EGT29_18090.
Palmitoyl-CoA => Palmitoleoyl-CoA. Palmitoyl-CoA + 2 Ferrocytochrome b5 + Oxygen + 2 H+ <=> Palmitoleoyl-CoA + 2 Ferricytochrome b5 + 2 H2O (R12173, EC 1.14.19.1). Catalysed by stearoyl-CoA desaturase (Delta-9 desaturase): EGT29_18090.

This pathway is Biosynthesis of unsaturated fatty acids - Pigmentiphaga sp. H8.
KEGG pathway pig01040
Class: Metabolism > Lipid metabolism
